Vesicle trafficking > exocytic trafficking
Cucumis sativus L., MapMan bin assignment (PLAZA 5.0)

Identifier: 22.5
Parent bin: Vesicle trafficking
Child terms with annotated genes: Vesicle trafficking > exocytic trafficking > Exocyst complex (31); Vesicle trafficking > exocytic trafficking > exocytosis regulation (8); Vesicle trafficking > exocytic trafficking > secretory vesicle trafficking (4)

Vesicle trafficking > exocytic trafficking > Exocyst complex (31):
CsaV3_1G005990 CsaV3_1G009630 CsaV3_1G033630 CsaV3_1G036490 CsaV3_1G045240 CsaV3_1G046570 CsaV3_2G026060 CsaV3_2G031330 CsaV3_3G008620 CsaV3_3G018420 CsaV3_3G030800 CsaV3_3G035190 CsaV3_3G039900 CsaV3_3G044820 CsaV3_4G002930 CsaV3_4G009180 CsaV3_4G024610 CsaV3_5G006610 CsaV3_5G024390 CsaV3_5G035240 CsaV3_6G004750 CsaV3_6G022100 CsaV3_6G036110 CsaV3_6G036710 CsaV3_6G041070
CsaV3_6G041080 CsaV3_6G041090 CsaV3_7G024680 CsaV3_7G029390 CsaV3_7G033810 CsaV3_7G033850

Vesicle trafficking > exocytic trafficking > exocytosis regulation (8):
CsaV3_1G006540, CsaV3_1G009890, CsaV3_2G004520, CsaV3_3G001230, CsaV3_6G007810, CsaV3_6G046790, CsaV3_6G049760, CsaV3_7G004190

Vesicle trafficking > exocytic trafficking > secretory vesicle trafficking (4):
CsaV3_5G005750, CsaV3_1G038980, CsaV3_2G008810, CsaV3_4G030590
